# Neuroactive ligand-receptor interaction - Leptopilina boulardi
KEGG pathway lbd04080
Organism: Leptopilina boulardi (Eukaryotes > Animals > Insects > Hymenoptera)
Genes are placed on KEGG's reference pathway by orthology. The organism may not use every step.
Only part of this genome's gene assignments is listed here.
Class: Environmental Information Processing > Signaling molecules and interaction

Interactions and regulation (reference wiring, genes placed by orthology):
- Acetylcholine activates mAChR-C.
- L-Adrenaline/L-Noradrenaline activates 127282468 [ADRB1].
- Dopamine activates Dop1/Dop2R/Dop1R2.
- Calcitonin activates Dh31-R.
- 127284226 [LYPD6B] activates 127283474 [CHRNA5].
- N-Acetylaspartylglutamate activates Nmdar1/Nmdar2.
- 4-Aminobutanoate activates Lcch3/Rdl.
- Acetylcholine activates 127283474 [CHRNA5].
- Serotonin activates 5-HT2A.
- L-Glutamate activates GluRIB/Nmdar1/Nmdar2.
- L-Aspartate activates GluRIB/Nmdar1/Nmdar2.
- L-Cysteate activates GluRIB/Nmdar1/Nmdar2.
- L-Homocysteic acid activates GluRIB/Nmdar1/Nmdar2.
- Bombesin activates 127284262 [BRS3]/127284263 [BRS3].
- Porphyrin activates Tspo.
- L-Glutamate/L-Aspartate/L-Cysteate activates mGluR group (mGluR, 127291660 [GRM1], 127282983 [GRM7], 127282818 [GRM8]).
- Adenosine activates 127287766 [ADORA2A].
- 4-Aminobutanoate activates GABA-B-R2.
- Progesterone activates MSBP.
- Progesterone activates MSBP.

Genes:
- mAChR-C (127288141): muscarinic acetylcholine receptor [K04134]
- 127282468: adrenergic receptor beta-1 [K04141]
- Dop1 (127289116): dopamine receptor D1 [K04144]
- Dop2R (127279505): dopamine receptor D2 [K04145]
- Dop1R2 (127288431): dopamine receptor D1-like [K04148]
- 5-HT2A (127283578): 5-hydroxytryptamine receptor 2 [K04157]
- 127284262: neuropeptide CCHamide-1 receptor-like [K04170]
- 127284263: neuropeptide CCHamide-1 receptor-like isoform X1 [K04170]
- 127289190: cholecystokinin B receptor [K04195]
- 127288140: neuropeptide Y receptor type 2 [K04205]
- 127290704: neurotensin receptor 1 [K04211]
- 127276701: arginine vasopressin receptor 1B [K04227]
- 127287766: adenosine receptor A2a [K04266]
- Dh31-R (127284942): calcitonin receptor-like [K04577]
- Dh44-R1 (127289094): corticotropin releasing hormone receptor 1 [K04578]
- 127281740: parathyroid hormone receptor 1 [K04585]
- 127290224: secretin receptor [K04588]
- 127291660: metabotropic glutamate receptor 1-like [K04603]
- mGluR (127283366): metabotropic glutamate receptor 3 [K04606]
- 127282983: metabotropic glutamate receptor 7-like isoform X1 [K04609]
- 127282818: metabotropic glutamate receptor 3-like [K04610]
- GABA-B-R2 (127286278): gamma-aminobutyric acid type B receptor subunit 2 isoform X1 [K04615]
- 127283474: nicotinic acetylcholine receptor alpha-5 [K04807]
- Lcch3 (127281380): gamma-aminobutyric acid receptor subunit beta-like [K05181]
- Rdl (127282388): gamma-aminobutyric acid receptor subunit beta isoform X1 [K05181]
- GluRIB (127282384): glutamate receptor 3 [K05199]
- Nmdar1 (127283083): glutamate receptor ionotropic, NMDA 1 [K05208]
- Nmdar2 (127287581): glutamate receptor ionotropic, NMDA 2B [K05210]
- Tspo (127281071): translocator protein [K05770]
- 127279174: neuropeptide FF receptor 2 [K08375]
- CCAP-R (127288500): neuropeptide S receptor [K08376]
- MSBP (127284577): membrane-associated progesterone receptor component [K17278]
- 127284226: Ly-6/uPAR domain-containing protein 6B [K25368]
